Amino acid metabolism > biosynthesis > pyruvate family > pyruvate-derived amino acids > acetolactate synthase complex > regulatory subunit
Daucus carota, MapMan bin assignment (PLAZA 5.0)

Identifier: 4.1.3.2.1.2
Parent bin: Amino acid metabolism > biosynthesis > pyruvate family > pyruvate-derived amino acids > acetolactate synthase complex

Genes assigned to this bin (2):
- DCAR_005503
- DCAR_019035
